Aromatic amino acid biosynthesis in Mixta gaviniae DSM 22758

Genome GCF_002953195.1 (Gammaproteobacteria); 16 of 23 orthologous groups present.

- AroG1, 3-deoxy-D-arabino-heptulosonate 7-phosphate (DAHP) synthase (COG0722; EC 2.5.1.54): C2E15_RS06845 (WP_104956699.1, 350 aa), C2E15_RS09745 (WP_104957192.1, 348 aa), C2E15_RS16595 (WP_104958347.1, 359 aa)
- AroB, 3-dehydroquinate synthetase (COG0337; EC 4.2.3.4): C2E15_RS01825 (WP_104955900.1, 362 aa)
- AroD, 3-dehydroquinate dehydratase (COG0710; EC 4.2.1.10): C2E15_RS11975 (WP_104957568.1, 297 aa)
- AroQ, 3-dehydroquinate dehydratase (COG0757; EC 4.2.1.10): C2E15_RS02375 (WP_104955969.1, 151 aa)
- AroK, Shikimate kinase (COG0703; EC 2.7.1.71): C2E15_RS01820 (WP_104955899.1, 173 aa), C2E15_RS05655 (WP_104956501.1, 174 aa)
- AroA, 5-enolpyruvylshikimate-3-phosphate synthase (COG0128; EC 2.5.1.19): C2E15_RS07630 (WP_104956835.1, 428 aa)
- AroC, Chorismate synthase (COG0082; EC 4.2.3.5): C2E15_RS14710 (WP_104958036.1, 361 aa)
- PheA, Chorismate mutase (COG1605; EC 5.4.99.5): C2E15_RS16580 (WP_104958344.1, 386 aa), C2E15_RS16590 (WP_104958346.1, 373 aa)
- PheA2, Prephenate dehydratase (COG0077; EC 4.2.1.51): C2E15_RS16580 (WP_104958344.1, 386 aa)
- TyrA, Prephenate dehydrogenase (COG0287; EC 1.3.1.12): C2E15_RS16590 (WP_104958346.1, 373 aa)
- TrpE, Anthranilate/para-aminobenzoate synthases component I (COG0147): C2E15_RS11325 (WP_104957461.1, 520 aa), C2E15_RS11840 (WP_104957545.1, 460 aa)
- PabA, Anthranilate/para-aminobenzoate synthase component II (glutamine amidotransferase) (COG0512): C2E15_RS01905 (WP_104955916.1, 195 aa), C2E15_RS11330 (WP_104957462.1, 192 aa)
- TrpD, Anthranilate phosphoribosyltransferase glycosyltransferase domain (COG0547; EC 2.4.2.18): C2E15_RS07210 (WP_104959108.1, 325 aa), C2E15_RS11335 (WP_104957463.1, 332 aa)
- TrpF, Phosphoribosylanthranilate isomerase (COG0135; EC 5.3.1.24): C2E15_RS11340 (WP_104957464.1, 453 aa)
- TrpC, Indole-3-glycerol phosphate synthase (COG0134; EC 4.1.1.48): C2E15_RS11340 (WP_104957464.1, 453 aa)
- TrpB, Tryptophan synthase beta chain (COG0133; EC 4.2.1.20): C2E15_RS11345 (WP_104957465.1, 396 aa)
Not found in this genome: AroGA (COG2876), AroG2 (COG3200), AroE (COG0169), AroK2 (COG1685), AroH (COG4401), TrpA (COG0159), TrpB2 (COG1350)
